# GONG_MIR399

Organism: Gossypium raimondii
Source: PlantGSEA

Predicted targets of miR399

Genes (17):
- Gorai.001G064800
- Gorai.002G185500
- Gorai.002G261600
- Gorai.004G183300
- Gorai.005G125600
- Gorai.005G130700
- Gorai.006G129000
- Gorai.007G127700
- Gorai.009G041600
- Gorai.009G127300
- Gorai.009G223600
- Gorai.009G274200
- Gorai.009G298800
- Gorai.009G367200
- Gorai.011G027900
- Gorai.011G165400
- Gorai.012G112000
